Glycolysis / Gluconeogenesis - Palaeococcus pacificus
KEGG pathway ppac00010
Organism: Palaeococcus pacificus (Prokaryotes > Archaea > Methanobacteriota > Palaeococcus)
The steps and any description are KEGG's general ones. This genome's genes are matched to them by orthology.
Class: Metabolism > Carbohydrate metabolism

Glycolysis is the process of converting glucose into pyruvate and generating small amounts of ATP (energy) and NADH (reducing power). It is a central pathway that produces important precursor metabolites: six-carbon compounds of glucose-6P and fructose-6P and three-carbon compounds of glycerone-P, glyceraldehyde-3P, glycerate-3P, phosphoenolpyruvate, and pyruvate. Acetyl-CoA, another important precursor metabolite, is produced by oxidative decarboxylation of pyruvate. When the enzyme genes of this pathway are examined in completely sequenced genomes, the reaction steps of three-carbon compounds from glycerone-P to pyruvate form a conserved core module, which is found in almost all organisms and which sometimes contains operon structures in bacterial genomes. Gluconeogenesis is a synthesis pathway of glucose from noncarbohydrate precursors. It is essentially a reversal of glycolysis with minor variations of alternative paths.

Glycolysis (Embden-Meyerhof pathway), glucose => pyruvate (module M00001, complete in this genome):
Step 1: alpha-D-Glucose => alpha-D-Glucose 6-phosphate. alpha-D-Glucose + ADP <=> alpha-D-Glucose 6-phosphate + AMP (R09085, EC 2.7.1.147). Catalysed by ADP-dependent phosphofructokinase/glucokinase: PAP_01430, PAP_04875.
Step 2: alpha-D-Glucose 6-phosphate <=> D-Fructose 6-phosphate (R13199, EC 5.3.1.9). Catalysed by glucose-6-phosphate isomerase, archaeal: PAP_01425.
Step 3: D-Fructose 6-phosphate => D-Fructose 1,6-bisphosphate. ADP + D-Fructose 6-phosphate <=> AMP + D-Fructose 1,6-bisphosphate (R05805, EC 2.7.1.146). Catalysed by ADP-dependent phosphofructokinase/glucokinase: PAP_01430, PAP_04875.
Step 4: D-Fructose 1,6-bisphosphate <=> Glycerone phosphate + D-Glyceraldehyde 3-phosphate (R01068, EC 4.1.2.13). Catalysed by fructose 1,6-bisphosphate aldolase/phosphatase: PAP_10130; fructose-bisphosphate aldolase, class I: PAP_03775.
Step 5: Glycerone phosphate <=> D-Glyceraldehyde 3-phosphate. D-Glyceraldehyde 3-phosphate <=> Glycerone phosphate (R01015, EC 5.3.1.1). Catalysed by triosephosphate isomerase (TIM): PAP_09970.
Step 6: D-Glyceraldehyde 3-phosphate <=> 3-Phospho-D-glyceroyl phosphate. D-Glyceraldehyde 3-phosphate + Orthophosphate + NAD+ <=> 3-Phospho-D-glyceroyl phosphate + NADH + H+ (R01061, EC 1.2.1.59). Catalysed by glyceraldehyde-3-phosphate dehydrogenase (NAD(P)+) (phosphorylating): PAP_02855. Alternatively: D-Glyceraldehyde 3-phosphate + Orthophosphate + NADP+ <=> 3-Phospho-D-glyceroyl phosphate + NADPH + H+ (R01063, EC 1.2.1.59). Catalysed by glyceraldehyde-3-phosphate dehydrogenase (NAD(P)+) (phosphorylating): PAP_02855.
Step 7: 3-Phospho-D-glyceroyl phosphate <=> 3-Phospho-D-glycerate. ATP + 3-Phospho-D-glycerate <=> ADP + 3-Phospho-D-glyceroyl phosphate (R01512, EC 2.7.2.3). Catalysed by phosphoglycerate kinase: PAP_04615.
- Alternative to steps 6-7: D-Glyceraldehyde 3-phosphate => 3-Phospho-D-glycerate. D-Glyceraldehyde 3-phosphate + H2O + 2 Oxidized ferredoxin <=> 3-Phospho-D-glycerate + 2 H+ + 2 Reduced ferredoxin (R07159, EC 1.2.7.6). Catalysed by glyceraldehyde-3-phosphate dehydrogenase (ferredoxin): PAP_09975.
Step 8: 3-Phospho-D-glycerate <=> 2-Phospho-D-glycerate. 2-Phospho-D-glycerate <=> 3-Phospho-D-glycerate (R01518, EC 5.4.2.11, 5.4.2.12). Catalysed by 2,3-bisphosphoglycerate-dependent phosphoglycerate mutase: PAP_04825; 2,3-bisphosphoglycerate-independent phosphoglycerate mutase: PAP_01310.
Step 9: 2-Phospho-D-glycerate <=> Phosphoenolpyruvate. 2-Phospho-D-glycerate <=> Phosphoenolpyruvate + H2O (R00658, EC 4.2.1.11). Catalysed by enolase 1/2/3: PAP_01940, eno (PAP_04410).
Step 10: Phosphoenolpyruvate => Pyruvate. ATP + Pyruvate <=> ADP + Phosphoenolpyruvate (R00200, EC 2.7.1.40). Catalysed by pyruvate kinase: PAP_08515.

Gluconeogenesis, oxaloacetate => fructose-6P (module M00003, complete in this genome):
Step 1: Oxaloacetate => Phosphoenolpyruvate. GTP + Oxaloacetate <=> GDP + Phosphoenolpyruvate + CO2 (R00431, EC 4.1.1.32). Catalysed by phosphoenolpyruvate carboxykinase (GTP): PAP_02550. Alternatively: ITP + Oxaloacetate <=> IDP + Phosphoenolpyruvate + CO2 (R00726, EC 4.1.1.32). Catalysed by phosphoenolpyruvate carboxykinase (GTP): PAP_02550.
Step 2: Phosphoenolpyruvate <=> 2-Phospho-D-glycerate. Reaction R00658 (PAP_01940, eno), as in step 9 of module M00001.
Step 3: 2-Phospho-D-glycerate <=> 3-Phospho-D-glycerate. Reaction R01518 (PAP_04825, PAP_01310), as in step 8 of module M00001.
Step 4: 3-Phospho-D-glycerate <=> 3-Phospho-D-glyceroyl phosphate. Reaction R01512 (PAP_04615), as in step 7 of module M00001.
Step 5: 3-Phospho-D-glyceroyl phosphate <=> D-Glyceraldehyde 3-phosphate. Reaction R01061 (PAP_02855), as in step 6 of module M00001. Alternatively: Reaction R01063 (PAP_02855), as in step 6 of module M00001.
Step 6: D-Glyceraldehyde 3-phosphate <=> Glycerone phosphate. Reaction R01015 (PAP_09970), as in step 5 of module M00001.
Step 7: Glycerone phosphate + D-Glyceraldehyde 3-phosphate <=> D-Fructose 1,6-bisphosphate. Reaction R01068 (PAP_10130, PAP_03775), as in step 4 of module M00001.
Step 8: D-Fructose 1,6-bisphosphate => D-Fructose 6-phosphate. D-Fructose 1,6-bisphosphate + H2O <=> D-Fructose 6-phosphate + Orthophosphate (R00762, EC 3.1.3.11). Catalysed by fructose 1,6-bisphosphate aldolase/phosphatase: PAP_10130.

Further reactions:
- Pyruvate <=> Acetyl-CoA. 2 Reduced ferredoxin + Acetyl-CoA + CO2 + 2 H+ <=> 2 Oxidized ferredoxin + Pyruvate + CoA (R01196, EC 1.2.7.1, 1.2.7.11). Catalysed by pyruvate ferredoxin oxidoreductase alpha subunit: porA (PAP_04325); pyruvate ferredoxin oxidoreductase beta subunit: PAP_04330; pyruvate ferredoxin oxidoreductase delta subunit: porD (PAP_04320); 2-oxoglutarate/2-oxoacid ferredoxin oxidoreductase subunit alpha: PAP_03305, PAP_05650, PAP_05665; 2-oxoglutarate/2-oxoacid ferredoxin oxidoreductase subunit beta: PAP_03310, PAP_05655, PAP_05670; 2-oxoisovalerate/pyruvate ferredoxin oxidoreductase gamma subunit: PAP_04300.
- beta-D-Glucose <=> beta-D-Glucose 6-phosphate. beta-D-Glucose + ADP <=> beta-D-Glucose 6-phosphate + AMP (R09086, EC 2.7.1.147). Catalysed by ADP-dependent phosphofructokinase/glucokinase: PAP_01430, PAP_04875.
- alpha-D-Glucose 6-phosphate <=> beta-D-Glucose 6-phosphate (R02739, EC 5.3.1.9). Catalysed by glucose-6-phosphate isomerase, archaeal: PAP_01425.
- alpha-D-Glucose 6-phosphate <=> beta-D-Fructose 6-phosphate (R02740, EC 5.3.1.9). Catalysed by glucose-6-phosphate isomerase, archaeal: PAP_01425.
- D-Glyceraldehyde 3-phosphate => 3-Phospho-D-glycerate. D-Glyceraldehyde 3-phosphate + NADP+ + H2O <=> 3-Phospho-D-glycerate + NADPH + H+ (R01058, EC 1.2.1.90). Catalysed by glyceraldehyde-3-phosphate dehydrogenase [NAD(P)+]: PAP_03390.
- D-Glyceraldehyde 3-phosphate => 3-Phospho-D-glycerate. D-Glyceraldehyde 3-phosphate + NAD+ + H2O <=> 3-Phospho-D-glycerate + NADH + H+ (R10860, EC 1.2.1.90). Catalysed by glyceraldehyde-3-phosphate dehydrogenase [NAD(P)+]: PAP_03390.
- Pyruvate <=> Phosphoenolpyruvate. ATP + Pyruvate + H2O <=> AMP + Phosphoenolpyruvate + Orthophosphate (R00199, EC 2.7.9.2). Catalysed by pyruvate, water dikinase: PAP_01340.
- Acetyl-CoA => Acetate. ATP + Acetate + CoA <=> ADP + Acetyl-CoA + Orthophosphate (R00229, EC 6.2.1.13). Catalysed by acetate---CoA ligase (ADP-forming) subunit alpha: PAP_00035, PAP_03610, PAP_05270, PAP_05870; acetate---CoA ligase (ADP-forming) subunit beta: PAP_05875, PAP_06970.
- D-Glucose 1-phosphate <=> alpha-D-Glucose 6-phosphate (R00959, EC 5.4.2.2). Catalysed by phosphomannomutase / phosphoglucomutase: PAP_01450.

Compounds on the reference map, across all species:
Pyruvate; Acetyl-CoA; D-Glucose; Acetate; Oxaloacetate; Thiamin diphosphate; Phosphoenolpyruvate; Acetaldehyde; D-Fructose 6-phosphate; D-Glucose 1-phosphate; Glycerone phosphate; D-Glyceraldehyde 3-phosphate; (S)-Lactate; 3-Phospho-D-glycerate; beta-D-Glucose; 3-Phospho-D-glyceroyl phosphate; alpha-D-Glucose; D-Fructose 1,6-bisphosphate; Ethanol; 2-Phospho-D-glycerate; alpha-D-Glucose 6-phosphate; 2,3-Bisphospho-D-glycerate; beta-D-Glucose 6-phosphate; Salicin; 2-(alpha-Hydroxyethyl)thiamine diphosphate; Arbutin; Arbutin 6-phosphate; Salicin 6-phosphate; Enzyme N6-(lipoyl)lysine; Enzyme N6-(dihydrolipoyl)lysine; [Dihydrolipoyllysine-residue acetyltransferase] S-acetyldihydrolipoyllysine

Modules complete in this genome:
- Glycolysis, core module involving three-carbon compounds (M00002)
- Gluconeogenesis, oxaloacetate => fructose-6P (M00003)
- Glycolysis (Embden-Meyerhof pathway), glucose => pyruvate (M00001)
- Pyruvate oxidation, pyruvate => acetyl-CoA (M00307)

Related pathways:
- Citrate cycle (TCA cycle); Pentose phosphate pathway; Starch and sucrose metabolism; Pyruvate metabolism; Propanoate metabolism; Carbon fixation by Calvin cycle
